PpGpp biosynthesis in Heyndrickxia shackletonii

Class: Purine metabolism. Proteins placed by automatic annotation (unreviewed entries).

Sub-pathway: ppGpp from GTP
Step 1 of 2: GTP diphosphokinase (EC 2.7.6.5). Genes: AN964_07965 (A0A0Q3WWZ8)
  GTP + ATP = guanosine 3'-diphosphate 5'-triphosphate + AMP [RHEA:22088]

Not placed at a step:
Other members. Genes: AN964_16665 (A0A0Q3TLU9), AN964_06250 (A0A0Q3WWU2)
